Transport, Outer Membrane in Caldilinea aerophila DSM 14535 NBRC 104270
Subsystem of EMBL GEMs Caldilinea aerophila DSM 14535 NBRC 104270, a genome-scale metabolic model of Caldilinea aerophila DSM 14535 NBRC 104270. It holds 10 reactions and 2 genes.
The model file names no subsystems; reactions are grouped by the subsystem or pathway that their identifiers have in BiGG, VMH, KEGG or MetaCyc, so a group may be only a fragment of its pathway.

- 2-Dehydro-D-gluconate [extracellular space] <-> 2-Dehydro-D-gluconate [periplasm]. Ketogluconate transport via diffusion  extracellular to periplasm, no gene assigned.
- 3-Oxoadipate [extracellular space] <-> 3-Oxoadipate [periplasm]. 3OXOADPt LPAREN ex RPAREN, no gene assigned.
- Arsenate [extracellular space] <-> Arsenate [periplasm]. Arsenate transporter (extracellular to periplasm), no gene assigned.
- Catechol [extracellular space] <-> Catechol [periplasm]. Catechol transport via diffusion  extracellular to periplasm, no gene assigned.
- Choline sulfate [extracellular space] <-> Choline sulfate [periplasm]. CHOLS LPAREN ex RPAREN, encoded by WP_014431333.1.
- 4-Hydroxyphenylacetate [extracellular space] <-> 4-Hydroxyphenylacetate [periplasm]. 4-hydroxyphenylacetate transport via diffusion (extracellular to periplasm), encoded by WP_014434423.1.
- Maltohexaose [extracellular space] -> Maltohexaose [periplasm]. Maltohexaose transport via diffusion (extracellular to periplasm) irreversible, no gene assigned.
- H+ [periplasm] + Salmochelin-S4-Fe-III [extracellular space] -> H+ [cytosol] + Salmochelin-S4-Fe-III [periplasm]. Salmochelin S4 Fe III transport via ton system extracellular, no gene assigned.
- Toluene [extracellular space] <-> Toluene [periplasm]. Toluene  outer membrane porin transport, no gene assigned.
- Tetradecanoate (n-C14:0) [extracellular space] -> Tetradecanoate (n-C14:0) [periplasm]. Tetradecanoate transport via facilitated irreversible diffusion (extracellular to periplasm), no gene assigned.

Genes: WP_014431333.1, WP_014434423.1